Pathway: ornithine translocase deficiency pathway
Species: Ictidomys tridecemlineatus
Database: Rat Genome Database Pathway Ontology annotations
Description: An inherited condition resulting from alterations in the urea cycle pathway.
Identifier: PW:0002563
Synonyms: hyperornithinemia-hyperammonemia-homocitrullinemia syndrome pathway
Parent terms: is a inborn error of urea cycle pathway
Evidence codes: ISO sequence orthology

Genes annotated directly: ISO from SMPDB (19):
Dao, Pycr2, Gatm, Cps1, Otc, Ass1, Ckb, Aldh4a1, Rars2, Eprs1, Got1, Glud1, Prodh, Oat, P4ha3, Nos1, Gamt, Asl, Slc25a15
